Organism: Zoysia pacifica
Source: PlantRegMap (part 11 of 15)

Genes with the motif in their promoter, continued:
Zpz_sc01745.1.g00120.1.sm.mkhc, Zpz_sc01745.1.g00130.1.sm.mk, Zpz_sc01745.1.g00160.1.sm.mkhc, Zpz_sc01746.1.g00080.1.sm.mk, Zpz_sc01746.1.g00120.1.sm.mk, Zpz_sc01746.1.g00130.1.sm.mk, Zpz_sc01747.1.g00050.1.am.mk, Zpz_sc01747.1.g00070.1.am.mk, Zpz_sc01748.1.g00010.1.sm.mk, Zpz_sc01748.1.g00020.1.sm.mkhc, Zpz_sc01748.1.g00060.1.sm.mkhc, Zpz_sc01749.1.g00050.1.sm.mk, Zpz_sc01749.1.g00060.1.am.mk, Zpz_sc01750.1.g00020.1.sm.mk, Zpz_sc01750.1.g00030.1.sm.mk, Zpz_sc01751.1.g00010.1.sm.mkhc, Zpz_sc01752.1.g00010.1.sm.mk, Zpz_sc01752.1.g00080.1.sm.mk, Zpz_sc01752.1.g00140.1.am.mk, Zpz_sc01752.1.g00150.1.am.mk, Zpz_sc01753.1.g00050.1.sm.mkhc, Zpz_sc01753.1.g00060.1.sm.mk, Zpz_sc01753.1.g00070.1.sm.mk, Zpz_sc01755.1.g00080.1.am.mk, Zpz_sc01756.1.g00040.1.am.mk,
Zpz_sc01756.1.g00070.1.am.mk, Zpz_sc01756.1.g00090.1.sm.mkhc, Zpz_sc01757.1.g00080.1.sm.mk, Zpz_sc01759.1.g00010.1.sm.mkhc, Zpz_sc01759.1.g00040.1.sm.mk, Zpz_sc01760.1.g00030.1.sm.mk, Zpz_sc01760.1.g00130.1.sm.mkhc, Zpz_sc01761.1.g00030.1.sm.mk, Zpz_sc01761.1.g00040.1.sm.mk, Zpz_sc01761.1.g00070.1.sm.mk, Zpz_sc01761.1.g00090.1.sm.mk, Zpz_sc01762.1.g00010.1.am.mk, Zpz_sc01762.1.g00020.1.am.mk, Zpz_sc01762.1.g00080.1.sm.mkhc, Zpz_sc01763.1.g00110.1.am.mkhc, Zpz_sc01766.1.g00010.1.am.mk, Zpz_sc01770.1.g00070.1.am.mk, Zpz_sc01770.1.g00100.1.sm.mk, Zpz_sc01770.1.g00110.1.sm.mkhc, Zpz_sc01770.1.g00130.1.sm.mkhc, Zpz_sc01770.1.g00140.1.sm.mk, Zpz_sc01770.1.g00170.1.sm.mkhc, Zpz_sc01771.1.g00040.1.sm.mk, Zpz_sc01771.1.g00050.1.sm.mkhc, Zpz_sc01771.1.g00110.1.sm.mkhc,
Zpz_sc01771.1.g00120.1.sm.mkhc, Zpz_sc01773.1.g00100.1.sm.mk, Zpz_sc01773.1.g00110.1.sm.mk, Zpz_sc01773.1.g00160.1.es.mkhc, Zpz_sc01774.1.g00070.1.am.mkhc, Zpz_sc01774.1.g00090.1.am.mk, Zpz_sc01775.1.g00030.1.am.mk, Zpz_sc01775.1.g00050.1.am.mk, Zpz_sc01775.1.g00080.1.am.mkhc, Zpz_sc01776.1.g00020.1.am.mk, Zpz_sc01776.1.g00050.1.sm.mkhc, Zpz_sc01776.1.g00090.1.sm.mk, Zpz_sc01778.1.g00090.1.am.mk, Zpz_sc01778.1.g00100.1.sm.mk, Zpz_sc01779.1.g00030.1.am.mk, Zpz_sc01779.1.g00080.1.sm.mk, Zpz_sc01781.1.g00050.1.am.mkhc, Zpz_sc01781.1.g00060.1.am.mk, Zpz_sc01782.1.g00050.1.sm.mk, Zpz_sc01782.1.g00070.1.am.mk, Zpz_sc01782.1.g00100.1.am.mk, Zpz_sc01782.1.g00140.1.am.mkhc, Zpz_sc01782.1.g00160.1.sm.mk, Zpz_sc01783.1.g00050.1.am.mk, Zpz_sc01783.1.g00080.1.sm.mkhc,
Zpz_sc01784.1.g00040.1.am.mkhc, Zpz_sc01784.1.g00090.1.sm.mkhc, Zpz_sc01785.1.g00120.1.sm.mkhc, Zpz_sc01785.1.g00130.1.sm.mkhc, Zpz_sc01786.1.g00070.1.am.mk, Zpz_sc01789.1.g00030.1.sm.mkhc, Zpz_sc01789.1.g00040.1.sm.mk, Zpz_sc01789.1.g00050.1.sm.mk, Zpz_sc01789.1.g00100.1.sm.mkhc, Zpz_sc01789.1.g00130.1.sm.mkhc, Zpz_sc01790.1.g00040.1.am.mk, Zpz_sc01790.1.g00100.1.am.mk, Zpz_sc01790.1.g00110.1.am.mk, Zpz_sc01790.1.g00160.1.sm.mkhc, Zpz_sc01791.1.g00010.1.am.mk, Zpz_sc01792.1.g00020.1.am.mk, Zpz_sc01792.1.g00030.1.sm.mkhc, Zpz_sc01792.1.g00050.1.sm.mk, Zpz_sc01792.1.g00080.1.sm.mk, Zpz_sc01793.1.g00020.1.am.mk, Zpz_sc01793.1.g00030.1.sm.mkhc, Zpz_sc01795.1.g00030.1.am.mk, Zpz_sc01795.1.g00050.1.am.mk, Zpz_sc01795.1.g00080.1.am.mk, Zpz_sc01795.1.g00160.1.sm.mk,
Zpz_sc01796.1.g00080.1.sm.mk, Zpz_sc01796.1.g00100.1.sm.mkhc, Zpz_sc01796.1.g00140.1.sm.mkhc, Zpz_sc01797.1.g00070.1.am.mk, Zpz_sc01799.1.g00030.1.am.mk, Zpz_sc01799.1.g00040.1.am.mk, Zpz_sc01799.1.g00080.1.am.mk, Zpz_sc01800.1.g00010.1.sm.mk, Zpz_sc01801.1.g00010.1.sm.mkhc, Zpz_sc01801.1.g00020.1.sm.mk, Zpz_sc01801.1.g00040.1.sm.mkhc, Zpz_sc01801.1.g00090.1.am.mkhc, Zpz_sc01801.1.g00110.1.sm.mkhc, Zpz_sc01802.1.g00070.1.am.mkhc, Zpz_sc01804.1.g00050.1.sm.mkhc, Zpz_sc01805.1.g00040.1.sm.mk, Zpz_sc01807.1.g00020.1.am.mk, Zpz_sc01807.1.g00040.1.am.mk, Zpz_sc01807.1.g00100.1.sm.mkhc, Zpz_sc01807.1.g00110.1.sm.mk, Zpz_sc01807.1.g00120.1.am.mk, Zpz_sc01808.1.g00020.1.am.mk, Zpz_sc01808.1.g00040.1.es.mkhc, Zpz_sc01808.1.g00070.1.sm.mkhc, Zpz_sc01808.1.g00090.1.sm.mk,
Zpz_sc01808.1.g00100.1.sm.mkhc, Zpz_sc01808.1.g00110.1.sm.mkhc, Zpz_sc01808.1.g00140.1.am.mkhc, Zpz_sc01809.1.g00010.1.sm.mkhc, Zpz_sc01809.1.g00070.1.am.mk, Zpz_sc01809.1.g00090.1.am.mk, Zpz_sc01809.1.g00120.1.sm.mkhc, Zpz_sc01809.1.g00140.1.am.mk, Zpz_sc01809.1.g00150.1.sm.mk, Zpz_sc01810.1.g00040.1.am.mk, Zpz_sc01810.1.g00050.1.am.mkhc, Zpz_sc01811.1.g00070.1.am.mkhc, Zpz_sc01811.1.g00100.1.am.mk, Zpz_sc01811.1.g00110.1.sm.mk, Zpz_sc01812.1.g00010.1.am.mk, Zpz_sc01812.1.g00030.1.am.mk, Zpz_sc01812.1.g00040.1.am.mkhc, Zpz_sc01812.1.g00060.1.am.mkhc, Zpz_sc01814.1.g00070.1.am.mk, Zpz_sc01814.1.g00090.1.am.mk, Zpz_sc01815.1.g00040.1.am.mk, Zpz_sc01815.1.g00160.1.am.mk, Zpz_sc01816.1.g00020.1.am.mk, Zpz_sc01816.1.g00040.1.sm.mkhc, Zpz_sc01816.1.g00050.1.am.mk,
Zpz_sc01817.1.g00030.1.am.mk, Zpz_sc01818.1.g00010.1.am.mk, Zpz_sc01818.1.g00020.1.am.mk, Zpz_sc01818.1.g00140.1.am.mk, Zpz_sc01818.1.g00150.1.am.mk, Zpz_sc01819.1.g00020.1.sm.mkhc, Zpz_sc01819.1.g00090.1.sm.mk, Zpz_sc01820.1.g00020.1.sm.mk, Zpz_sc01820.1.g00070.1.sm.mk, Zpz_sc01821.1.g00030.1.sm.mkhc, Zpz_sc01821.1.g00090.1.sm.mk, Zpz_sc01821.1.g00140.1.sm.mkhc, Zpz_sc01821.1.g00150.1.am.mkhc, Zpz_sc01822.1.g00030.1.am.mk, Zpz_sc01822.1.g00070.1.sm.mk, Zpz_sc01822.1.g00080.1.sm.mkhc, Zpz_sc01822.1.g00090.1.sm.mk, Zpz_sc01822.1.g00110.1.am.mk, Zpz_sc01824.1.g00040.1.am.mk, Zpz_sc01824.1.g00080.1.sm.mkhc, Zpz_sc01824.1.g00100.1.sm.mkhc, Zpz_sc01824.1.g00110.1.sm.mk, Zpz_sc01825.1.g00040.1.sm.mkhc, Zpz_sc01825.1.g00080.1.sm.mk, Zpz_sc01825.1.g00090.1.sm.mkhc,
Zpz_sc01826.1.g00010.1.sm.mkhc, Zpz_sc01826.1.g00050.1.sm.mkhc, Zpz_sc01826.1.g00060.1.sm.mkhc, Zpz_sc01827.1.g00040.1.am.mk, Zpz_sc01827.1.g00060.1.am.mkhc, Zpz_sc01827.1.g00090.1.sm.mkhc, Zpz_sc01827.1.g00100.1.am.mk, Zpz_sc01827.1.g00120.1.sm.mk, Zpz_sc01827.1.g00150.1.sm.mkhc, Zpz_sc01828.1.g00060.1.sm.mkhc, Zpz_sc01828.1.g00070.1.am.mkhc, Zpz_sc01828.1.g00080.1.am.mk, Zpz_sc01828.1.g00100.1.sm.mk, Zpz_sc01828.1.g00120.1.am.mk, Zpz_sc01828.1.g00130.1.am.mkhc, Zpz_sc01828.1.g00140.1.am.mk, Zpz_sc01829.1.g00070.1.sm.mkhc, Zpz_sc01829.1.g00140.1.sm.mkhc, Zpz_sc01830.1.g00060.1.am.mk, Zpz_sc01830.1.g00110.1.am.mk, Zpz_sc01830.1.g00120.1.am.mk, Zpz_sc01833.1.g00010.1.sm.mk, Zpz_sc01833.1.g00020.1.sm.mkhc, Zpz_sc01834.1.g00100.1.sm.mk, Zpz_sc01837.1.g00010.1.am.mk,
Zpz_sc01837.1.g00030.1.sm.mkhc, Zpz_sc01837.1.g00050.1.am.mk, Zpz_sc01838.1.g00060.1.am.mkhc, Zpz_sc01838.1.g00080.1.am.mk, Zpz_sc01838.1.g00150.1.sm.mk, Zpz_sc01840.1.g00030.1.sm.mkhc, Zpz_sc01840.1.g00040.1.sm.mkhc, Zpz_sc01840.1.g00060.1.am.mk, Zpz_sc01841.1.g00020.1.am.mk, Zpz_sc01841.1.g00050.1.am.mk, Zpz_sc01841.1.g00070.1.sm.mk, Zpz_sc01841.1.g00080.1.sm.mkhc, Zpz_sc01842.1.g00040.1.sm.mkhc, Zpz_sc01842.1.g00110.1.am.mk, Zpz_sc01843.1.g00010.1.am.mk, Zpz_sc01843.1.g00060.1.am.mkhc, Zpz_sc01844.1.g00030.1.am.mk, Zpz_sc01844.1.g00040.1.am.mkhc, Zpz_sc01845.1.g00050.1.am.mk, Zpz_sc01846.1.g00100.1.am.mk, Zpz_sc01846.1.g00110.1.sm.mk, Zpz_sc01846.1.g00120.1.am.mkhc, Zpz_sc01847.1.g00120.1.sm.mk, Zpz_sc01847.1.g00150.1.am.mk, Zpz_sc01849.1.g00020.1.am.mk,
Zpz_sc01850.1.g00040.1.am.mk, Zpz_sc01850.1.g00090.1.am.mk, Zpz_sc01850.1.g00100.1.sm.mkhc, Zpz_sc01850.1.g00130.1.sm.mkhc, Zpz_sc01852.1.g00050.1.am.mkhc, Zpz_sc01852.1.g00060.1.sm.mk, Zpz_sc01852.1.g00070.1.am.mk, Zpz_sc01852.1.g00080.1.sm.mkhc, Zpz_sc01853.1.g00090.1.am.mk, Zpz_sc01855.1.g00010.1.am.mk, Zpz_sc01855.1.g00080.1.am.mk, Zpz_sc01855.1.g00140.1.sm.mk, Zpz_sc01855.1.g00170.1.sm.mk, Zpz_sc01856.1.g00010.1.am.mk, Zpz_sc01856.1.g00030.1.am.mkhc, Zpz_sc01856.1.g00040.1.sm.mkhc, Zpz_sc01856.1.g00060.1.am.mk, Zpz_sc01857.1.g00060.1.sm.mkhc, Zpz_sc01857.1.g00100.1.sm.mkhc, Zpz_sc01858.1.g00010.1.am.mk, Zpz_sc01858.1.g00030.1.sm.mkhc, Zpz_sc01858.1.g00040.1.am.mk, Zpz_sc01858.1.g00090.1.am.mk, Zpz_sc01859.1.g00080.1.sm.mk, Zpz_sc01860.1.g00010.1.sm.mkhc,
Zpz_sc01860.1.g00020.1.sm.mkhc, Zpz_sc01860.1.g00060.1.sm.mkhc, Zpz_sc01860.1.g00100.1.sm.mkhc, Zpz_sc01860.1.g00110.1.sm.mk, Zpz_sc01861.1.g00090.1.am.mk, Zpz_sc01861.1.g00130.1.am.mk, Zpz_sc01862.1.g00020.1.sm.mk, Zpz_sc01862.1.g00030.1.sm.mk, Zpz_sc01862.1.g00050.1.sm.mkhc, Zpz_sc01862.1.g00070.1.sm.mkhc, Zpz_sc01862.1.g00110.1.sm.mk, Zpz_sc01862.1.g00140.1.am.mk, Zpz_sc01862.1.g00170.1.am.mkhc, Zpz_sc01864.1.g00040.1.sm.mkhc, Zpz_sc01864.1.g00060.1.am.mk, Zpz_sc01864.1.g00070.1.am.mk, Zpz_sc01864.1.g00100.1.am.mk, Zpz_sc01864.1.g00110.1.am.mk, Zpz_sc01865.1.g00070.1.sm.mk, Zpz_sc01866.1.g00070.1.am.mk, Zpz_sc01866.1.g00080.1.sm.mk, Zpz_sc01866.1.g00130.1.sm.mkhc, Zpz_sc01868.1.g00010.1.am.mk, Zpz_sc01868.1.g00060.1.am.mk, Zpz_sc01870.1.g00030.1.sm.mkhc,
Zpz_sc01870.1.g00040.1.sm.mkhc, Zpz_sc01870.1.g00050.1.am.mk, Zpz_sc01870.1.g00080.1.sm.mkhc, Zpz_sc01870.1.g00090.1.sm.mkhc, Zpz_sc01870.1.g00140.1.am.mk, Zpz_sc01871.1.g00040.1.sm.mk, Zpz_sc01871.1.g00050.1.sm.mkhc, Zpz_sc01871.1.g00060.1.am.mk, Zpz_sc01871.1.g00070.1.sm.mkhc, Zpz_sc01871.1.g00090.1.am.mk, Zpz_sc01871.1.g00110.1.sm.mkhc, Zpz_sc01871.1.g00120.1.sm.mkhc, Zpz_sc01871.1.g00140.1.am.mk, Zpz_sc01871.1.g00160.1.sm.mkhc, Zpz_sc01872.1.g00120.1.am.mkhc, Zpz_sc01876.1.g00060.1.am.mkhc, Zpz_sc01877.1.g00030.1.sm.mkhc, Zpz_sc01878.1.g00020.1.sm.mkhc, Zpz_sc01879.1.g00130.1.sm.mk, Zpz_sc01879.1.g00140.1.sm.mkhc, Zpz_sc01879.1.g00150.1.sm.mk, Zpz_sc01879.1.g00180.1.sm.mkhc, Zpz_sc01879.1.g00190.1.sm.mkhc, Zpz_sc01879.1.g00210.1.sm.mk, Zpz_sc01880.1.g00020.1.sm.mkhc,
Zpz_sc01880.1.g00050.1.am.mk, Zpz_sc01882.1.g00010.1.am.mk, Zpz_sc01882.1.g00020.1.sm.mkhc, Zpz_sc01882.1.g00040.1.am.mkhc, Zpz_sc01882.1.g00050.1.am.mkhc, Zpz_sc01882.1.g00090.1.am.mkhc, Zpz_sc01882.1.g00100.1.sm.mkhc, Zpz_sc01882.1.g00110.1.sm.mkhc, Zpz_sc01883.1.g00040.1.sm.mk, Zpz_sc01884.1.g00040.1.sm.mk, Zpz_sc01884.1.g00090.1.sm.mkhc, Zpz_sc01884.1.g00160.1.am.mk, Zpz_sc01885.1.g00040.1.sm.mkhc, Zpz_sc01885.1.g00050.1.sm.mkhc, Zpz_sc01885.1.g00130.1.am.mkhc, Zpz_sc01885.1.g00140.1.sm.mkhc, Zpz_sc01886.1.g00030.1.am.mk, Zpz_sc01886.1.g00110.1.am.mk, Zpz_sc01887.1.g00090.1.sm.mk, Zpz_sc01888.1.g00100.1.am.mk, Zpz_sc01889.1.g00020.1.sm.mk, Zpz_sc01891.1.g00030.1.sm.mk, Zpz_sc01891.1.g00120.1.am.mk, Zpz_sc01892.1.g00030.1.sm.mk, Zpz_sc01893.1.g00110.1.sm.mk,
Zpz_sc01893.1.g00130.1.sm.mkhc, Zpz_sc01893.1.g00140.1.am.mk, Zpz_sc01893.1.g00150.1.am.mk, Zpz_sc01893.1.g00160.1.am.mk, Zpz_sc01894.1.g00020.1.sm.mk, Zpz_sc01894.1.g00030.1.sm.mk, Zpz_sc01894.1.g00040.1.am.mk, Zpz_sc01894.1.g00050.1.am.mk, Zpz_sc01894.1.g00060.1.am.mk, Zpz_sc01894.1.g00110.1.am.mk, Zpz_sc01894.1.g00120.1.am.mk, Zpz_sc01894.1.g00130.1.am.mk, Zpz_sc01894.1.g00140.1.am.mk, Zpz_sc01894.1.g00170.1.sm.mkhc, Zpz_sc01896.1.g00050.1.am.mk, Zpz_sc01897.1.g00020.1.am.mk, Zpz_sc01897.1.g00050.1.sm.mk, Zpz_sc01898.1.g00010.1.am.mk, Zpz_sc01898.1.g00020.1.sm.mk, Zpz_sc01898.1.g00050.1.am.mk, Zpz_sc01898.1.g00080.1.sm.mkhc, Zpz_sc01900.1.g00050.1.am.mkhc, Zpz_sc01900.1.g00060.1.am.mkhc, Zpz_sc01900.1.g00090.1.am.mk, Zpz_sc01900.1.g00100.1.am.mk,
Zpz_sc01900.1.g00130.1.sm.mk, Zpz_sc01900.1.g00140.1.sm.mk, Zpz_sc01900.1.g00150.1.sm.mk, Zpz_sc01901.1.g00040.1.sm.mkhc, Zpz_sc01901.1.g00090.1.am.mk, Zpz_sc01901.1.g00110.1.sm.mkhc, Zpz_sc01901.1.g00170.1.sm.mkhc, Zpz_sc01902.1.g00010.1.am.mk, Zpz_sc01902.1.g00020.1.sm.mkhc, Zpz_sc01902.1.g00060.1.sm.mkhc, Zpz_sc01902.1.g00080.1.sm.mkhc, Zpz_sc01902.1.g00110.1.am.mk, Zpz_sc01904.1.g00010.1.sm.mk, Zpz_sc01906.1.g00070.1.am.mk, Zpz_sc01910.1.g00070.1.am.mk, Zpz_sc01912.1.g00020.1.sm.mk, Zpz_sc01912.1.g00090.1.sm.mk, Zpz_sc01913.1.g00040.1.sm.mkhc, Zpz_sc01913.1.g00050.1.sm.mk, Zpz_sc01913.1.g00110.1.sm.mkhc, Zpz_sc01913.1.g00120.1.am.mk, Zpz_sc01914.1.g00040.1.sm.mk, Zpz_sc01914.1.g00050.1.sm.mkhc, Zpz_sc01914.1.g00070.1.am.mkhc, Zpz_sc01914.1.g00110.1.am.mk,
Zpz_sc01914.1.g00140.1.am.mk, Zpz_sc01914.1.g00160.1.sm.mkhc, Zpz_sc01915.1.g00110.1.am.mk, Zpz_sc01915.1.g00150.1.am.mk, Zpz_sc01915.1.g00170.1.am.mk, Zpz_sc01916.1.g00030.1.am.mk, Zpz_sc01916.1.g00060.1.sm.mkhc, Zpz_sc01916.1.g00090.1.sm.mk, Zpz_sc01916.1.g00100.1.sm.mkhc, Zpz_sc01916.1.g00140.1.sm.mkhc, Zpz_sc01919.1.g00050.1.sm.mkhc, Zpz_sc01919.1.g00070.1.sm.mkhc, Zpz_sc01919.1.g00090.1.am.mk, Zpz_sc01919.1.g00100.1.sm.mk, Zpz_sc01919.1.g00110.1.am.mk, Zpz_sc01919.1.g00120.1.sm.mk, Zpz_sc01919.1.g00160.1.am.mk, Zpz_sc01919.1.g00170.1.am.mk, Zpz_sc01919.1.g00180.1.sm.mk, Zpz_sc01919.1.g00190.1.sm.mkhc, Zpz_sc01919.1.g00220.1.am.mk, Zpz_sc01920.1.g00010.1.am.mk, Zpz_sc01920.1.g00020.1.am.mk, Zpz_sc01921.1.g00080.1.sm.mkhc, Zpz_sc01921.1.g00090.1.sm.mkhc,
Zpz_sc01922.1.g00050.1.am.mk, Zpz_sc01923.1.g00050.1.am.mk, Zpz_sc01923.1.g00060.1.am.mk, Zpz_sc01923.1.g00100.1.am.mk, Zpz_sc01925.1.g00080.1.sm.mkhc, Zpz_sc01925.1.g00100.1.am.mk, Zpz_sc01926.1.g00050.1.am.mk, Zpz_sc01926.1.g00060.1.am.mk, Zpz_sc01926.1.g00110.1.sm.mkhc, Zpz_sc01928.1.g00010.1.sm.mk, Zpz_sc01928.1.g00030.1.sm.mkhc, Zpz_sc01928.1.g00090.1.am.mk, Zpz_sc01929.1.g00040.1.am.mk, Zpz_sc01929.1.g00050.1.am.mk, Zpz_sc01930.1.g00020.1.am.mk, Zpz_sc01930.1.g00040.1.sm.mk, Zpz_sc01930.1.g00120.1.am.mk, Zpz_sc01930.1.g00170.1.sm.mk, Zpz_sc01930.1.g00200.1.am.mk, Zpz_sc01930.1.g00210.1.am.mk, Zpz_sc01931.1.g00040.1.sm.mkhc, Zpz_sc01932.1.g00020.1.am.mk, Zpz_sc01932.1.g00070.1.sm.mk, Zpz_sc01932.1.g00110.1.sm.mkhc, Zpz_sc01932.1.g00120.1.sm.mk,
Zpz_sc01932.1.g00160.1.sm.mk, Zpz_sc01935.1.g00010.1.am.mk, Zpz_sc01935.1.g00020.1.am.mk, Zpz_sc01935.1.g00040.1.sm.mk, Zpz_sc01937.1.g00090.1.sm.mk, Zpz_sc01937.1.g00100.1.am.mk, Zpz_sc01937.1.g00130.1.sm.mkhc, Zpz_sc01937.1.g00140.1.sm.mkhc, Zpz_sc01938.1.g00030.1.am.mk, Zpz_sc01938.1.g00060.1.am.mk, Zpz_sc01938.1.g00090.1.am.mkhc, Zpz_sc01938.1.g00120.1.am.mk, Zpz_sc01939.1.g00020.1.am.mk, Zpz_sc01939.1.g00030.1.sm.mkhc, Zpz_sc01939.1.g00120.1.am.mk, Zpz_sc01941.1.g00100.1.sm.mk, Zpz_sc01941.1.g00150.1.sm.mkhc, Zpz_sc01942.1.g00120.1.am.mk, Zpz_sc01943.1.g00020.1.am.mk, Zpz_sc01943.1.g00030.1.sm.mk, Zpz_sc01944.1.g00030.1.sm.mkhc, Zpz_sc01944.1.g00050.1.sm.mkhc, Zpz_sc01944.1.g00060.1.sm.mk, Zpz_sc01944.1.g00070.1.sm.mk, Zpz_sc01945.1.g00060.1.sm.mkhc,
Zpz_sc01946.1.g00030.1.sm.mk, Zpz_sc01948.1.g00010.1.sm.mk, Zpz_sc01948.1.g00040.1.sm.mk, Zpz_sc01948.1.g00050.1.sm.mkhc, Zpz_sc01948.1.g00080.1.sm.mkhc, Zpz_sc01948.1.g00100.1.sm.mkhc, Zpz_sc01951.1.g00050.1.am.mk, Zpz_sc01951.1.g00090.1.sm.mk, Zpz_sc01952.1.g00070.1.sm.mkhc, Zpz_sc01952.1.g00130.1.am.mk, Zpz_sc01952.1.g00140.1.am.mk, Zpz_sc01953.1.g00030.1.sm.mkhc, Zpz_sc01954.1.g00010.1.am.mk, Zpz_sc01954.1.g00050.1.sm.mkhc, Zpz_sc01954.1.g00070.1.am.mkhc, Zpz_sc01954.1.g00080.1.sm.mk, Zpz_sc01955.1.g00010.1.am.mk, Zpz_sc01955.1.g00060.1.sm.mkhc, Zpz_sc01955.1.g00130.1.sm.mkhc, Zpz_sc01956.1.g00070.1.am.mk, Zpz_sc01957.1.g00030.1.sm.mkhc, Zpz_sc01957.1.g00040.1.sm.mk, Zpz_sc01957.1.g00090.1.am.mk, Zpz_sc01957.1.g00100.1.sm.mkhc, Zpz_sc01958.1.g00020.1.am.mk,
Zpz_sc01959.1.g00030.1.sm.mkhc, Zpz_sc01959.1.g00100.1.am.mk, Zpz_sc01959.1.g00120.1.am.mk, Zpz_sc01959.1.g00130.1.am.mk, Zpz_sc01963.1.g00060.1.sm.mkhc, Zpz_sc01963.1.g00110.1.am.mk, Zpz_sc01963.1.g00140.1.sm.mk, Zpz_sc01963.1.g00150.1.sm.mkhc, Zpz_sc01963.1.g00160.1.sm.mkhc, Zpz_sc01963.1.g00170.1.sm.mk, Zpz_sc01964.1.g00020.1.am.mk, Zpz_sc01964.1.g00050.1.am.mk, Zpz_sc01964.1.g00070.1.am.mk, Zpz_sc01966.1.g00040.1.am.mk, Zpz_sc01966.1.g00070.1.sm.mk, Zpz_sc01966.1.g00110.1.am.mk, Zpz_sc01966.1.g00120.1.sm.mkhc, Zpz_sc01967.1.g00010.1.am.mk, Zpz_sc01968.1.g00030.1.am.mk, Zpz_sc01969.1.g00080.1.am.mk, Zpz_sc01970.1.g00030.1.am.mkhc, Zpz_sc01970.1.g00080.1.sm.mk, Zpz_sc01972.1.g00070.1.am.mk, Zpz_sc01972.1.g00090.1.am.mk, Zpz_sc01973.1.g00010.1.am.mk,
Zpz_sc01973.1.g00020.1.sm.mkhc, Zpz_sc01973.1.g00030.1.sm.mkhc, Zpz_sc01974.1.g00010.1.am.mk, Zpz_sc01974.1.g00030.1.sm.mkhc, Zpz_sc01974.1.g00130.1.sm.mk, Zpz_sc01975.1.g00060.1.sm.mkhc, Zpz_sc01975.1.g00070.1.sm.mk, Zpz_sc01975.1.g00080.1.sm.mk, Zpz_sc01976.1.g00020.1.am.mkhc, Zpz_sc01976.1.g00080.1.sm.mk, Zpz_sc01976.1.g00090.1.sm.mkhc, Zpz_sc01976.1.g00100.1.am.mk, Zpz_sc01977.1.g00010.1.am.mk, Zpz_sc01977.1.g00020.1.am.mk, Zpz_sc01977.1.g00150.1.am.mk, Zpz_sc01978.1.g00110.1.sm.mk, Zpz_sc01979.1.g00050.1.sm.mk, Zpz_sc01979.1.g00140.1.am.mk, Zpz_sc01979.1.g00150.1.am.mk, Zpz_sc01981.1.g00010.1.am.mk, Zpz_sc01982.1.g00050.1.sm.mkhc, Zpz_sc01982.1.g00060.1.am.mk, Zpz_sc01982.1.g00100.1.am.mk, Zpz_sc01983.1.g00050.1.sm.mk, Zpz_sc01986.1.g00020.1.sm.mk,
Zpz_sc01986.1.g00030.1.sm.mkhc, Zpz_sc01986.1.g00070.1.am.mk, Zpz_sc01986.1.g00120.1.sm.mkhc, Zpz_sc01987.1.g00100.1.sm.mk, Zpz_sc01987.1.g00110.1.sm.mk, Zpz_sc01988.1.g00050.1.sm.mkhc, Zpz_sc01988.1.g00130.1.sm.mkhc, Zpz_sc01988.1.g00140.1.am.mk, Zpz_sc01989.1.g00010.1.sm.mk, Zpz_sc01989.1.g00030.1.es.mkhc, Zpz_sc01989.1.g00050.1.am.mkhc, Zpz_sc01990.1.g00020.1.am.mk, Zpz_sc01990.1.g00050.1.sm.mkhc, Zpz_sc01990.1.g00110.1.sm.mkhc, Zpz_sc01993.1.g00030.1.am.mk, Zpz_sc01993.1.g00050.1.sm.mkhc, Zpz_sc01994.1.g00050.1.am.mk, Zpz_sc01994.1.g00060.1.sm.mk, Zpz_sc01995.1.g00110.1.sm.mkhc, Zpz_sc01996.1.g00040.1.sm.mkhc, Zpz_sc01996.1.g00130.1.am.mk, Zpz_sc01996.1.g00140.1.am.mk, Zpz_sc01996.1.g00150.1.sm.mkhc, Zpz_sc01996.1.g00160.1.sm.mkhc, Zpz_sc01998.1.g00030.1.sm.mk,
Zpz_sc01998.1.g00070.1.sm.mkhc, Zpz_sc01998.1.g00090.1.am.mk, Zpz_sc01998.1.g00100.1.am.mk, Zpz_sc01999.1.g00010.1.am.mk, Zpz_sc01999.1.g00020.1.sm.mk, Zpz_sc01999.1.g00070.1.sm.mkhc, Zpz_sc01999.1.g00110.1.am.mkhc, Zpz_sc02003.1.g00010.1.am.mk, Zpz_sc02003.1.g00050.1.am.mk, Zpz_sc02003.1.g00070.1.am.mkhc, Zpz_sc02003.1.g00110.1.sm.mk, Zpz_sc02003.1.g00120.1.sm.mkhc, Zpz_sc02003.1.g00150.1.am.mk, Zpz_sc02003.1.g00160.1.sm.mk, Zpz_sc02004.1.g00050.1.am.mk, Zpz_sc02007.1.g00040.1.sm.mkhc, Zpz_sc02007.1.g00070.1.sm.mkhc, Zpz_sc02007.1.g00100.1.am.mk, Zpz_sc02009.1.g00040.1.am.mk, Zpz_sc02009.1.g00080.1.sm.mkhc, Zpz_sc02009.1.g00090.1.sm.mk, Zpz_sc02009.1.g00110.1.sm.mkhc, Zpz_sc02009.1.g00120.1.am.mk, Zpz_sc02009.1.g00140.1.sm.mk, Zpz_sc02009.1.g00160.1.am.mkhc,
Zpz_sc02009.1.g00170.1.sm.mkhc, Zpz_sc02010.1.g00100.1.sm.mkhc, Zpz_sc02011.1.g00080.1.sm.mk, Zpz_sc02012.1.g00020.1.sm.mkhc, Zpz_sc02012.1.g00030.1.sm.mk, Zpz_sc02012.1.g00110.1.sm.mkhc, Zpz_sc02012.1.g00150.1.sm.mk, Zpz_sc02012.1.g00170.1.sm.mkhc, Zpz_sc02012.1.g00180.1.sm.mk, Zpz_sc02012.1.g00190.1.sm.mk, Zpz_sc02013.1.g00010.1.sm.mkhc, Zpz_sc02013.1.g00040.1.sm.mk, Zpz_sc02013.1.g00050.1.sm.mk, Zpz_sc02013.1.g00060.1.am.mk, Zpz_sc02013.1.g00100.1.sm.mkhc, Zpz_sc02013.1.g00140.1.es.mkhc, Zpz_sc02013.1.g00150.1.sm.mkhc, Zpz_sc02014.1.g00010.1.sm.mk, Zpz_sc02014.1.g00070.1.sm.mk, Zpz_sc02016.1.g00020.1.sm.mkhc, Zpz_sc02016.1.g00030.1.sm.mk, Zpz_sc02016.1.g00130.1.sm.mkhc, Zpz_sc02016.1.g00180.1.sm.mkhc, Zpz_sc02017.1.g00020.1.sm.mkhc, Zpz_sc02018.1.g00030.1.am.mk,
Zpz_sc02020.1.g00010.1.sm.mkhc, Zpz_sc02020.1.g00030.1.am.mk, Zpz_sc02020.1.g00040.1.am.mk, Zpz_sc02020.1.g00100.1.am.mkhc, Zpz_sc02021.1.g00050.1.sm.mkhc, Zpz_sc02021.1.g00100.1.es.mkhc, Zpz_sc02022.1.g00010.1.am.mk, Zpz_sc02022.1.g00020.1.sm.mk, Zpz_sc02023.1.g00010.1.am.mk, Zpz_sc02024.1.g00030.1.am.mk, Zpz_sc02025.1.g00030.1.am.mk, Zpz_sc02025.1.g00040.1.sm.mk, Zpz_sc02026.1.g00010.1.am.mk, Zpz_sc02026.1.g00070.1.am.mkhc, Zpz_sc02026.1.g00130.1.sm.mkhc, Zpz_sc02026.1.g00140.1.sm.mkhc, Zpz_sc02028.1.g00040.1.sm.mk, Zpz_sc02028.1.g00050.1.am.mkhc, Zpz_sc02028.1.g00060.1.am.mkhc, Zpz_sc02028.1.g00110.1.am.mk, Zpz_sc02029.1.g00080.1.am.mk, Zpz_sc02032.1.g00010.1.am.mk, Zpz_sc02032.1.g00080.1.am.mk, Zpz_sc02032.1.g00140.1.am.mk, Zpz_sc02032.1.g00150.1.am.mkhc,
Zpz_sc02032.1.g00170.1.sm.mk, Zpz_sc02032.1.g00180.1.am.mkhc, Zpz_sc02033.1.g00040.1.am.mkhc, Zpz_sc02033.1.g00050.1.sm.mk, Zpz_sc02033.1.g00060.1.am.mk, Zpz_sc02036.1.g00020.1.sm.mk, Zpz_sc02036.1.g00030.1.sm.mk, Zpz_sc02036.1.g00050.1.es.mkhc, Zpz_sc02036.1.g00070.1.sm.mkhc, Zpz_sc02036.1.g00080.1.sm.mkhc, Zpz_sc02036.1.g00100.1.am.mk, Zpz_sc02036.1.g00120.1.sm.mk, Zpz_sc02037.1.g00010.1.sm.mk, Zpz_sc02037.1.g00070.1.am.mk, Zpz_sc02037.1.g00090.1.sm.mk, Zpz_sc02038.1.g00010.1.am.mk, Zpz_sc02040.1.g00070.1.sm.mkhc, Zpz_sc02040.1.g00090.1.sm.mk, Zpz_sc02041.1.g00060.1.am.mk, Zpz_sc02041.1.g00070.1.am.mk, Zpz_sc02041.1.g00090.1.am.mk, Zpz_sc02041.1.g00110.1.am.mk, Zpz_sc02041.1.g00120.1.sm.mk, Zpz_sc02042.1.g00090.1.am.mk, Zpz_sc02043.1.g00040.1.am.mk,
Zpz_sc02044.1.g00100.1.sm.mk, Zpz_sc02044.1.g00110.1.sm.mk, Zpz_sc02045.1.g00140.1.am.mk, Zpz_sc02045.1.g00150.1.sm.mk, Zpz_sc02045.1.g00170.1.am.mk, Zpz_sc02047.1.g00030.1.sm.mkhc, Zpz_sc02047.1.g00050.1.am.mkhc, Zpz_sc02047.1.g00070.1.sm.mkhc, Zpz_sc02048.1.g00090.1.am.mk, Zpz_sc02048.1.g00100.1.sm.mkhc, Zpz_sc02050.1.g00010.1.am.mk, Zpz_sc02050.1.g00040.1.am.mk, Zpz_sc02050.1.g00080.1.am.mk, Zpz_sc02050.1.g00110.1.am.mk, Zpz_sc02050.1.g00120.1.am.mk, Zpz_sc02051.1.g00020.1.am.mkhc, Zpz_sc02051.1.g00050.1.sm.mkhc, Zpz_sc02051.1.g00070.1.sm.mk, Zpz_sc02052.1.g00010.1.am.mk, Zpz_sc02052.1.g00020.1.sm.mkhc, Zpz_sc02052.1.g00090.1.sm.mk, Zpz_sc02052.1.g00100.1.am.mk, Zpz_sc02052.1.g00110.1.am.mk, Zpz_sc02054.1.g00040.1.am.mkhc, Zpz_sc02054.1.g00050.1.sm.mk,
Zpz_sc02054.1.g00060.1.am.mk, Zpz_sc02055.1.g00020.1.am.mk, Zpz_sc02056.1.g00040.1.am.mk, Zpz_sc02057.1.g00090.1.sm.mkhc, Zpz_sc02058.1.g00020.1.sm.mk, Zpz_sc02058.1.g00030.1.am.mk, Zpz_sc02059.1.g00040.1.am.mk, Zpz_sc02059.1.g00070.1.sm.mkhc, Zpz_sc02059.1.g00080.1.am.mk, Zpz_sc02059.1.g00090.1.sm.mkhc, Zpz_sc02059.1.g00100.1.am.mk, Zpz_sc02060.1.g00030.1.sm.mk, Zpz_sc02060.1.g00130.1.am.mk, Zpz_sc02061.1.g00020.1.am.mkhc, Zpz_sc02061.1.g00030.1.am.mk, Zpz_sc02063.1.g00040.1.am.mk, Zpz_sc02064.1.g00020.1.am.mk, Zpz_sc02065.1.g00020.1.am.mkhc, Zpz_sc02065.1.g00030.1.am.mkhc, Zpz_sc02066.1.g00060.1.sm.mk, Zpz_sc02066.1.g00070.1.sm.mkhc, Zpz_sc02066.1.g00080.1.am.mk, Zpz_sc02066.1.g00090.1.sm.mk, Zpz_sc02067.1.g00030.1.sm.mkhc, Zpz_sc02067.1.g00070.1.am.mk,
Zpz_sc02067.1.g00080.1.sm.mkhc, Zpz_sc02067.1.g00110.1.sm.mkhc, Zpz_sc02068.1.g00070.1.sm.mkhc, Zpz_sc02069.1.g00040.1.sm.mkhc, Zpz_sc02069.1.g00140.1.am.mkhc, Zpz_sc02070.1.g00080.1.am.mk, Zpz_sc02071.1.g00040.1.am.mk, Zpz_sc02071.1.g00050.1.sm.mkhc, Zpz_sc02071.1.g00080.1.am.mkhc, Zpz_sc02071.1.g00090.1.am.mkhc, Zpz_sc02072.1.g00060.1.sm.mkhc, Zpz_sc02072.1.g00100.1.sm.mkhc, Zpz_sc02073.1.g00050.1.am.mk, Zpz_sc02073.1.g00060.1.sm.mkhc, Zpz_sc02073.1.g00080.1.sm.mkhc, Zpz_sc02074.1.g00020.1.am.mk, Zpz_sc02074.1.g00040.1.sm.mkhc, Zpz_sc02074.1.g00120.1.sm.mk, Zpz_sc02074.1.g00130.1.am.mk, Zpz_sc02075.1.g00080.1.sm.mk, Zpz_sc02075.1.g00150.1.sm.mkhc, Zpz_sc02075.1.g00170.1.sm.mkhc, Zpz_sc02075.1.g00180.1.sm.mk, Zpz_sc02076.1.g00010.1.am.mk, Zpz_sc02076.1.g00040.1.sm.mkhc,
Zpz_sc02077.1.g00130.1.sm.mkhc, Zpz_sc02078.1.g00010.1.am.mk, Zpz_sc02078.1.g00050.1.sm.mk, Zpz_sc02078.1.g00060.1.sm.mk, Zpz_sc02079.1.g00060.1.sm.mk, Zpz_sc02079.1.g00070.1.am.mk, Zpz_sc02080.1.g00030.1.am.mk, Zpz_sc02080.1.g00080.1.sm.mk, Zpz_sc02080.1.g00090.1.sm.mkhc, Zpz_sc02080.1.g00100.1.am.mk, Zpz_sc02082.1.g00020.1.sm.mk, Zpz_sc02083.1.g00040.1.sm.mk, Zpz_sc02083.1.g00080.1.sm.mkhc, Zpz_sc02084.1.g00040.1.sm.mkhc, Zpz_sc02084.1.g00050.1.am.mk, Zpz_sc02086.1.g00030.1.am.mk, Zpz_sc02088.1.g00050.1.sm.mkhc, Zpz_sc02088.1.g00060.1.am.mk, Zpz_sc02088.1.g00100.1.sm.mkhc, Zpz_sc02088.1.g00110.1.am.mk, Zpz_sc02088.1.g00130.1.am.mk, Zpz_sc02088.1.g00150.1.sm.mk, Zpz_sc02088.1.g00180.1.sm.mk, Zpz_sc02088.1.g00190.1.sm.mk, Zpz_sc02089.1.g00050.1.sm.mk,
Zpz_sc02089.1.g00080.1.sm.mkhc, Zpz_sc02089.1.g00090.1.am.mk, Zpz_sc02090.1.g00030.1.sm.mkhc, Zpz_sc02090.1.g00040.1.sm.mkhc, Zpz_sc02091.1.g00010.1.sm.mkhc, Zpz_sc02091.1.g00020.1.am.mk, Zpz_sc02091.1.g00030.1.am.mk, Zpz_sc02091.1.g00070.1.am.mk, Zpz_sc02091.1.g00080.1.am.mk, Zpz_sc02092.1.g00060.1.sm.mkhc, Zpz_sc02092.1.g00110.1.sm.mkhc, Zpz_sc02092.1.g00160.1.am.mk, Zpz_sc02092.1.g00170.1.sm.mkhc, Zpz_sc02093.1.g00030.1.am.mk, Zpz_sc02093.1.g00050.1.am.mk, Zpz_sc02093.1.g00080.1.sm.mkhc, Zpz_sc02093.1.g00090.1.sm.mk, Zpz_sc02094.1.g00040.1.sm.mkhc, Zpz_sc02094.1.g00130.1.sm.mkhc, Zpz_sc02095.1.g00020.1.am.mk, Zpz_sc02095.1.g00080.1.sm.mk, Zpz_sc02095.1.g00110.1.sm.mk, Zpz_sc02095.1.g00120.1.sm.mkhc, Zpz_sc02095.1.g00140.1.sm.mkhc, Zpz_sc02095.1.g00160.1.am.mk,
Zpz_sc02095.1.g00170.1.sm.mk, Zpz_sc02097.1.g00020.1.sm.mkhc, Zpz_sc02098.1.g00020.1.sm.mkhc, Zpz_sc02098.1.g00080.1.sm.mk, Zpz_sc02099.1.g00070.1.am.mk, Zpz_sc02100.1.g00050.1.sm.mkhc, Zpz_sc02100.1.g00060.1.am.mk, Zpz_sc02100.1.g00080.1.sm.mk, Zpz_sc02101.1.g00030.1.am.mk, Zpz_sc02101.1.g00070.1.am.mk, Zpz_sc02102.1.g00040.1.am.mk, Zpz_sc02102.1.g00060.1.sm.mkhc, Zpz_sc02102.1.g00070.1.sm.mkhc, Zpz_sc02102.1.g00080.1.am.mk, Zpz_sc02102.1.g00100.1.sm.mkhc, Zpz_sc02102.1.g00110.1.am.mk, Zpz_sc02106.1.g00080.1.sm.mkhc, Zpz_sc02106.1.g00120.1.sm.mkhc, Zpz_sc02108.1.g00020.1.sm.mkhc, Zpz_sc02108.1.g00030.1.am.mk, Zpz_sc02108.1.g00060.1.am.mk, Zpz_sc02108.1.g00110.1.sm.mkhc, Zpz_sc02109.1.g00080.1.sm.mkhc, Zpz_sc02109.1.g00120.1.sm.mk, Zpz_sc02110.1.g00160.1.sm.mkhc,
Zpz_sc02111.1.g00100.1.am.mk, Zpz_sc02112.1.g00020.1.am.mkhc, Zpz_sc02113.1.g00010.1.sm.mk, Zpz_sc02113.1.g00130.1.am.mk, Zpz_sc02115.1.g00050.1.sm.mkhc, Zpz_sc02116.1.g00080.1.sm.mkhc, Zpz_sc02116.1.g00090.1.sm.mk, Zpz_sc02116.1.g00110.1.sm.mk, Zpz_sc02116.1.g00120.1.sm.mkhc, Zpz_sc02117.1.g00030.1.am.mk, Zpz_sc02117.1.g00050.1.sm.mkhc, Zpz_sc02117.1.g00170.1.am.mk, Zpz_sc02118.1.g00020.1.am.mkhc, Zpz_sc02118.1.g00040.1.sm.mkhc, Zpz_sc02118.1.g00050.1.sm.mk, Zpz_sc02118.1.g00090.1.sm.mkhc, Zpz_sc02118.1.g00180.1.am.mk, Zpz_sc02119.1.g00010.1.am.mk, Zpz_sc02121.1.g00060.1.am.mk, Zpz_sc02121.1.g00090.1.am.mk, Zpz_sc02122.1.g00020.1.am.mk, Zpz_sc02122.1.g00070.1.sm.mk, Zpz_sc02122.1.g00080.1.sm.mk, Zpz_sc02124.1.g00020.1.sm.mkhc, Zpz_sc02124.1.g00070.1.am.mkhc,
Zpz_sc02124.1.g00080.1.sm.mk, Zpz_sc02124.1.g00090.1.sm.mk, Zpz_sc02124.1.g00110.1.sm.mk, Zpz_sc02124.1.g00130.1.sm.mkhc, Zpz_sc02124.1.g00140.1.sm.mkhc, Zpz_sc02125.1.g00020.1.am.mk, Zpz_sc02125.1.g00070.1.am.mk, Zpz_sc02125.1.g00080.1.am.mk, Zpz_sc02126.1.g00010.1.am.mkhc, Zpz_sc02126.1.g00050.1.sm.mkhc, Zpz_sc02126.1.g00080.1.am.mk, Zpz_sc02126.1.g00110.1.am.mk, Zpz_sc02127.1.g00010.1.sm.mk, Zpz_sc02127.1.g00050.1.am.mk, Zpz_sc02127.1.g00110.1.sm.mkhc, Zpz_sc02130.1.g00030.1.sm.mkhc, Zpz_sc02130.1.g00050.1.sm.mk, Zpz_sc02130.1.g00100.1.sm.mkhc, Zpz_sc02131.1.g00070.1.am.mkhc, Zpz_sc02131.1.g00080.1.sm.mk, Zpz_sc02131.1.g00120.1.sm.mk, Zpz_sc02131.1.g00130.1.sm.mkhc, Zpz_sc02132.1.g00050.1.am.mk, Zpz_sc02132.1.g00100.1.sm.mkhc, Zpz_sc02132.1.g00110.1.sm.mk

Regulon: Zpz_sc01002.1.g00140.1.am.mk targets
